L-histidine biosynthesis in Pseudoxanthomonas broegbernensis

Class: Amino-acid biosynthesis. Proteins placed by automatic annotation (unreviewed entries).

Sub-pathway: L-histidine from 5-phospho-alpha-D-ribose 1-diphosphate
Step 1 of 9: ATP phosphoribosyltransferase (EC 2.4.2.17). Genes: hisG (B1992_02815, A0A7V8GPG2)
  1-(5-phospho-beta-D-ribosyl)-ATP + diphosphate = 5-phospho-alpha-D-ribose 1-diphosphate + ATP [RHEA:18473]
Step 3 of 9: phosphoribosyl-AMP cyclohydrolase (EC 3.5.4.19); phosphoribosyl-ATP diphosphatase (EC 3.6.1.31). Genes: hisI (B1992_02850, A0A7V8GPH8)
  1-(5-phospho-beta-D-ribosyl)-5'-AMP + H2O = 1-(5-phospho-beta-D-ribosyl)-5-[(5-phospho-beta-D-ribosylamino)methylideneamino]imidazole-4-carboxamide [RHEA:20049]
  1-(5-phospho-beta-D-ribosyl)-ATP + H2O = 1-(5-phospho-beta-D-ribosyl)-5'-AMP + diphosphate + H(+) [RHEA:22828]
Step 4 of 9: 1-(5-phosphoribosyl)-5-[(5-phosphoribosylamino)methylideneamino]imidazole-4-carboxamide isomerase (EC 5.3.1.16). Genes: hisA (B1992_02840, A0A7V8GPD5)
  1-(5-phospho-beta-D-ribosyl)-5-[(5-phospho-beta-D-ribosylamino)methylideneamino]imidazole-4-carboxamide = 5-[(5-phospho-1-deoxy-D-ribulos-1-ylimino)methylamino]-1-(5-phospho-beta-D-ribosyl)imidazole-4-carboxamide [RHEA:15469]
Step 5 of 9: imidazole glycerol-phosphate synthase (EC 4.3.2.10). Genes: hisF (B1992_02845, A0A7V8GPC7)
  5-[(5-phospho-1-deoxy-D-ribulos-1-ylimino)methylamino]-1-(5-phospho-beta-D-ribosyl)imidazole-4-carboxamide + L-glutamine = D-erythro-1-(imidazol-4-yl)glycerol 3-phosphate + 5-amino-1-(5-phospho-beta-D-ribosyl)imidazole-4-carboxamide + L-glutamate + H(+) [RHEA:24793]
Step 5 of 9: imidazole glycerol-phosphate synthase (EC 4.3.2.10); glutaminase (EC 3.5.1.2). Genes: hisH (B1992_02835, A0A7V8GPF1)
  5-[(5-phospho-1-deoxy-D-ribulos-1-ylimino)methylamino]-1-(5-phospho-beta-D-ribosyl)imidazole-4-carboxamide + L-glutamine = D-erythro-1-(imidazol-4-yl)glycerol 3-phosphate + 5-amino-1-(5-phospho-beta-D-ribosyl)imidazole-4-carboxamide + L-glutamate + H(+) [RHEA:24793]
  L-glutamine + H2O = L-glutamate + NH4(+) [RHEA:15889]
Step 6 of 9: imidazoleglycerol-phosphate dehydratase (EC 4.2.1.19); histidinol-phosphatase (EC 3.1.3.15). Genes: hisB (B1992_02830, A0A7V8GP93)
  D-erythro-1-(imidazol-4-yl)glycerol 3-phosphate = 3-(imidazol-4-yl)-2-oxopropyl phosphate + H2O [RHEA:11040]
  L-histidinol phosphate + H2O = L-histidinol + phosphate [RHEA:14465]
Step 7 of 9: histidinol-phosphate transaminase (EC 2.6.1.9). Genes: hisC (B1992_02825, A0A7V8GPD8)
  L-histidinol phosphate + 2-oxoglutarate = 3-(imidazol-4-yl)-2-oxopropyl phosphate + L-glutamate [RHEA:23744]
Step 9 of 9: histidinol dehydrogenase (EC 1.1.1.23). Genes: hisD (B1992_02820, A0A7V8GP89)
  L-histidinol + 2 NAD(+) + H2O = L-histidine + 2 NADH + 3 H(+) [RHEA:20641]
